Redox homeostasis > thiol-based redox regulation > thioredoxin activities > plastidial thioredoxin (CDSP32)
Punica granatum, MapMan bin assignment (PLAZA 5.0)

Identifier: 10.4.3.10
Parent bin: Redox homeostasis > thiol-based redox regulation > thioredoxin activities

Genes assigned to this bin (1):
- PGR031G3420
